Phytohormone action > jasmonic acid > conjugation and degradation > jasmonoyl-amino acid hydroxylase
Lupinus albus, MapMan bin assignment (PLAZA 5.0)

Identifier: 11.7.3.4
Parent bin: Phytohormone action > jasmonic acid > conjugation and degradation

Genes assigned to this bin (1):
- Lalb_Chr22g0360401
